Organism: Equus caballus

Receptors in cell-cell communication lists:
1. PRLR: listed by ConnectomeDB2025; inferred from the human pair; PMID 22325776

Ligand: PRL
Protein name: Prolactin